Organism: Chondrus crispus
Source: MapMan bin assignment (Mercator4 X4, Ensembl Plants 39)

RNase P (3):
- CHC_T00002241001 (hypothetical protein)
- CHC_T00004542001 (hypothetical protein)
- CHC_T00004922001 (hypothetical protein)

RNase Z endoribonuclease (2):
- CHC_T00000397001 (hypothetical protein)
- CHC_T00005540001 (hypothetical protein)

MapMan bin: RNA processing > ribonuclease activities
Identifier: 16.5
Parent bin: RNA processing
Child terms with annotated genes: RNA processing > ribonuclease activities > RNase P ribonuclease activities (3); RNA processing > ribonuclease activities > RNase Z endoribonuclease (2)
